N-acetylmuramate degradation in Oceanisphaera avium

Class: Amino-sugar metabolism. Proteins placed by automatic annotation (unreviewed entries).

Member: N-acetylmuramic acid 6-phosphate etherase (EC 4.2.1.126). Genes: murQ (CBP12_09535, A0A1Y0CYL0)
  N-acetyl-D-muramate 6-phosphate + H2O = N-acetyl-D-glucosamine 6-phosphate + (R)-lactate [RHEA:26410]
